# External stimuli response > salinity > gibberellin-abscisic acid signalling pathways crosstalk

Organism: Hordeum vulgare
Source: MapMan bin assignment (PLAZA 5.0)

External stimuli response > salinity > gibberellin-abscisic acid signalling pathways crosstalk > transcription factor (DELLA) (2):
Horvu_MOREX_3H01G341900, Horvu_MOREX_4H01G042500

External stimuli response > salinity > gibberellin-abscisic acid signalling pathways crosstalk > ubiquitin protein ligase (XERICO) (1):
- Horvu_MOREX_5H01G413300

Identifier: 26.6.2
Parent bin: External stimuli response > salinity
Child terms with annotated genes: External stimuli response > salinity > gibberellin-abscisic acid signalling pathways crosstalk > transcription factor (DELLA) (2); External stimuli response > salinity > gibberellin-abscisic acid signalling pathways crosstalk > ubiquitin protein ligase (XERICO) (1)
